MapMan bin: Carbohydrate metabolism > oxidative pentose phosphate pathway > non-oxidative phase > ribulose-phosphate 3-epimerase
Species: Helianthus annuus
Database: MapMan bin assignment (PLAZA 5.0)
Identifier: 3.9.2.2
Parent bin: Carbohydrate metabolism > oxidative pentose phosphate pathway > non-oxidative phase

Genes assigned to this bin (3):
- HanXRQChr01g0003571
- HanXRQChr09g0256131
- HanXRQChr10g0294971
